CDP-diacylglycerol biosynthesis in Hydromonas duriensis

Class: Phospholipid metabolism. Proteins placed by automatic annotation (unreviewed entries).

Sub-pathway: CDP-diacylglycerol from sn-glycerol 3-phosphate
Step 3 of 3: phosphatidate cytidylyltransferase (EC 2.7.7.41). Genes: DFR44_10868 (A0A4R6Y8F2)
  a 1,2-diacyl-sn-glycero-3-phosphate + CTP + H(+) = a CDP-1,2-diacyl-sn-glycerol + diphosphate [RHEA:16229]
